Aromatic amino acid biosynthesis in Sagittula P11

Genome GCF_002814095.1 (Alphaproteobacteria); 17 of 23 orthologous groups present.

- AroG2, 3-deoxy-D-arabino-heptulosonate 7-phosphate (DAHP) synthase (COG3200; EC 2.5.1.54): CDO87_RS21315 (WP_100930642.1, 456 aa)
- AroB, 3-dehydroquinate synthetase (COG0337; EC 4.2.3.4): CDO87_RS18705 (WP_100930183.1, 370 aa)
- AroQ, 3-dehydroquinate dehydratase (COG0757; EC 4.2.1.10): CDO87_RS21225 (WP_100930626.1, 145 aa), CDO87_RS23185 (WP_100931277.1, 146 aa), CDO87_RS23520 (WP_100931338.1, 145 aa)
- AroE, Shikimate 5-dehydrogenase (COG0169; EC 1.1.1.25): CDO87_RS10250 (WP_100928687.1, 277 aa), CDO87_RS19365 (WP_100930296.1, 277 aa), CDO87_RS22970 (WP_100931240.1, 279 aa), CDO87_RS27080 (WP_100931063.1, 319 aa)
- AroK, Shikimate kinase (COG0703; EC 2.7.1.71): CDO87_RS17765 (WP_100930014.1, 303 aa), CDO87_RS18700 (WP_100930182.1, 190 aa)
- AroA, 5-enolpyruvylshikimate-3-phosphate synthase (COG0128; EC 2.5.1.19): CDO87_RS07035 (WP_100928125.1, 447 aa)
- AroC, Chorismate synthase (COG0082; EC 4.2.3.5): CDO87_RS11910 (WP_100928975.1, 367 aa)
- PheA, Chorismate mutase (COG1605; EC 5.4.99.5): CDO87_RS08800 (WP_254698432.1, 89 aa), CDO87_RS13440 (WP_254698117.1, 103 aa)
- PheA2, Prephenate dehydratase (COG0077; EC 4.2.1.51): CDO87_RS04040 (WP_100927578.1, 277 aa)
- TyrA, Prephenate dehydrogenase (COG0287; EC 1.3.1.12): CDO87_RS09860 (WP_100928614.1, 306 aa)
- TrpE, Anthranilate/para-aminobenzoate synthases component I (COG0147): CDO87_RS21540 (WP_100930682.1, 504 aa)
- PabA, Anthranilate/para-aminobenzoate synthase component II (glutamine amidotransferase) (COG0512): CDO87_RS21985 (WP_100930765.1, 193 aa)
- TrpD, Anthranilate phosphoribosyltransferase glycosyltransferase domain (COG0547; EC 2.4.2.18): CDO87_RS17590 (WP_100929983.1, 319 aa), CDO87_RS21990 (WP_100930766.1, 339 aa)
- TrpF, Phosphoribosylanthranilate isomerase (COG0135; EC 5.3.1.24): CDO87_RS06145 (WP_100927963.1, 220 aa)
- TrpC, Indole-3-glycerol phosphate synthase (COG0134; EC 4.1.1.48): CDO87_RS22000 (WP_100930768.1, 267 aa)
- TrpA, Tryptophan synthase alpha chain (COG0159; EC 4.2.1.20): CDO87_RS02910 (WP_100927368.1, 263 aa)
- TrpB, Tryptophan synthase beta chain (COG0133; EC 4.2.1.20): CDO87_RS02985 (WP_100927383.1, 406 aa)
Not found in this genome: AroGA (COG2876), AroG1 (COG0722), AroD (COG0710), AroK2 (COG1685), AroH (COG4401), TrpB2 (COG1350)
